# Protein modification > phosphorylation > TKL protein kinase superfamily > RLCK-VIII receptor-like protein kinase families

Organism: Trochodendron aralioides
Source: MapMan bin assignment (PLAZA 5.0)

Protein modification > phosphorylation > TKL protein kinase superfamily > RLCK-VIII receptor-like protein kinase families > receptor-like protein kinase (RLCK-VIII) (6):
- TAR362G1009
- TAR633G1454
- TAR369G0918
- TAR636G1055
- TAR365G0053
- TAR633G0110

Identifier: 18.4.1.38
Parent bin: Protein modification > phosphorylation > TKL protein kinase superfamily
Child terms with annotated genes: Protein modification > phosphorylation > TKL protein kinase superfamily > RLCK-VIII receptor-like protein kinase families > receptor-like protein kinase (RLCK-VIII) (6)
